One subsystem of 9691 (GEMsforTrophicLevels), a genome-scale metabolic model of Panthera pardus: 1648 reactions (part 1 of 2).

1. Transport of Myo-Inositol 1-Phosphate, Proton Symport
   H+ [extracellular] + inositol-1-phosphate [extracellular] <-> H+ [cytosol] + inositol-1-phosphate [cytosol]
   Evidence: PMID 8145081

Boundary reactions, extracellular, both ways: benzo[a]pyrene; naphthalene; aflatoxin B1; trichloroethene; bromobenzene; 7,12-dimethylbenz[a]anthracene; 4-(n-nitrosomethylamino)-1-(3-pyridyl)-1-butanone; 1-nitronaphthalene; 1,1-dichloroethylene; 1,2-dibromoethane; TAG-extraction; chylomicron; SMCFA-blood-pool; propanoate; butyrate; valeric acid; hexanoic acid; heptylic acid; octanoic acid; nonanoic acid; decanoic acid; undecylic acid; NEFA blood pool in; glucose; linoleate; linolenate; phytanic acid; histidine; isoleucine; leucine; lysine; methionine; phenylalanine; threonine; tryptophan; valine; H2O; O2; VLDL; HDL; LDL; chylomicron remnant; VLDL remnant; HDL remnant; LDL remnant; NEFA blood pool out; CO2; alanine; asparagine; glutamine; tyrosine; cysteine; arginine; glycine; proline; serine; aspartate; glutamate; Pi; NH3; sulfate; urate; Fe2+; Na+; HCO3-; H+; zinc; K+; Ca2+; choline; ethanolamine; glycerol; acetate; ornithine; sulfite; phospholipids extracellular pool; methylimidazoleacetic acid; 4-aminobutyrate; dopamine; noradrenaline; 5-hydroxy-L-tryptophan; adrenaline; Fe3+; D-aspartate; D-alanine; ethanol; 5-formyl-THF; PNP; lactose; H2S; 1-methylnicotinamide; thiamin-P; thiamin-PPP; heme; dihydroneopterin; biotin; biocytin; heparan sulfate proteoglycan; keratan sulfate I; keratan sulfate I, degradation product 1; keratan sulfate II (core 2-linked); keratan sulfate II (core 4-linked); chondroitin sulfate A (GalNAc4S-GlcA) proteoglycan; chondroitin sulfate B - dermatan sulfate (IdoA2S-GalNAc4S) proteoglycan; chondroitin sulfate C (GalNAc6S-GlcA) proteoglycan; chondroitin sulfate D (GlcNAc6S-GlcA2S) proteoglycan; chondroitin sulfate E (GalNAc4,6diS-GlcA) proteoglycan; hyaluronate; hyaluronan biosynthesis, precursor 1; de-Fuc form of PA6; PA6; n2m2nmasn; sialyl-Tn antigen; disialyl-T antigen; estradiol-17beta 3-glucuronide; LPL; sarcosine; acetoacetate; pyruvate; (R)-3-hydroxybutanoate; L-lactate; D-lactate; mannose; xylitol; fructose; galactose; ADP-ribose; nicotinate; riboflavin; pyridoxine; pantothenate; folate; retinol; iodide; nitrite; chloride; alpha-tocopherol; alpha-tocotrienol; gamma-tocopherol; gamma-tocotrienol; ITP; dITP; hemoglobin; ascorbate; thiamin; hydrogen-cyanide; homoserine; lepidimoide; leukotriene F4; malonate.

Boundary reactions, extracellular, both ways: oxalate; chitin-component; lipoic acid; glucosamine; selenate; 2-acetyl-1-alkyl-sn-glycero-3-phosphocholine; 1-organyl-2-lyso-sn-glycero-3-phosphocholine; citrulline; apoC-lys; D-xylose; glycophosphatidylinositol-(GPI)-anchored-protein-precursor; 10-formyl-THF; 10-formyl-THF-glu(5); 10-formyl-THF-glu(6); 10-formyl-THF-glu(7); fatty acid pool; 13-cis-retinoyl-glucuronide; 24R,25-dihyoxyvitamin D2; (24R)-24,25-dihydroxycalciol; 4-nitrocatechol; 25-hydroxyvitamin D2; calcidiol; 2-hydroxybutyrate; 2-methylcitrate; 3,4-dihydroxyphenylethyleneglycol; L-dopa; cGMP; L-3-amino-isobutanoate; D-3-amino-isobutanoate; 4-hydroxy-debrisoquine; 4-hydroxyphenylacetate; isocaproic-aldehyde; 4-hydroxy-tolbutamide; 4-nitrophenyl-sulfate; 4-pyridoxate; 5-alpha-dihydrotestosterone; 5alpha-dihydrotestosterone-glucuronide; 5alpha-dihydrotestosterone-sulfate; pentaglutamyl-folate(DHF); 5-hydroxy-omeprazole; 5-methyl-THF; pentaglutamyl-folate(THF); hexaglutamyl-folate(DHF); 6beta-hydroxytestosterone; hexaglutamyl-folate(THF); heptaglutamyl-folate(DHF); heptaglutamyl-folate(THF); L-arabitol; acetaldehyde; acetone; type III A glycolipid; type IIIAb; N-acetylglucosamine; acetylcholine; sialyl(1,3)-sialyl(2,6)-galactosylgloboside; sialyl(2,3)-sialyl(2,6)-galactosylgloboside; 3,8-LD1; disialylgalactosylgloboside; VI3NeuAc-nLc6Cer; adenine; adenosine; ADP; ADP-ribose-2-phosphate; etiocholan-3alpha-ol-17-one 3-glucuronide; 1-alkyl-2-lysoglycerol-3-phosphocholine; AKG; beta-alanine; aldosterone; AMP; androsterone; androsterone-glucuronide; antipyrine; alpha-pinene-oxide; (+)-alpha-pinene; 20alpha-hydroxy-4-pregnen-3-one; aquacob(III)alamin; L-arabinose; bilirubin-bisglucuronoside; bilirubin-monoglucuronoside; bilirubin; cAMP; beta-carotene; (-)-trans-carveol; calcitroic acid; cys-gly; cholate; glycocholate; taurocholate; glycochenodeoxycholate; taurochenodeoxycholate; cholesterol; citrate; CMP; CO; coumarin; creatine; cytosine; L-carnitine; cortisol; corticosterone; cytidine; deoxycytidine; deoxyadenosine; 5-deoxyadenosine; debrisoquin; deoxyguanosine; dehydroascorbic acid; dehydroepiandrosterone sulfate; dihydrofolate; digalactosylceramidesulfate; deoxyinosine; edaravone; 2,6-dimethylheptanoyl-carnitine; dopamine-3-O-sulfate; deoxyribose; deoxyuridine; aflatoxin B1-exo-8,9-epoxide; ebastine; hydroxylated-ebastine; estradiol-17beta; 16-glucuronide-estriol; estrone-glucuronide; estrone 3-sulfate; formate; III3Fuc-nLc6Cer; glycolipid; fucacgalfucgalacglcgalgluside heparan sulfate; IV3NeuAc,III3Fuc-nLc4Cer; IV3Neu5Ac,III4Fuc-Lc4Cer; fucfuc132galacglcgal14acglcgalgluside heparan sulfate; fucfucfucgalacglc13galacglcgal14acglcgalgluside heparan sulfate; fucfucfucgalacglcgal14acglcgalgluside heparan sulfate; lacto-N-fucopentaosyl-III-ceramide; fucgalfucgalacglcgalgluside heparan sulfate; fucosyl-galactosylgloboside; 6-deoxy-L-galactose; gal-glcnac-gal-globoside; galfuc12gal14acglcgalgluside heparan sulfate; galfucgalacglcgal14acglcgalgluside heparan sulfate; galgalfucfucgalacglcgalacglcgal14acglcgalgluside heparan sulfate; galgalgalthcrm heparan sulfate; globoside; GD1beta; (5-L-glutamyl)-L-amino acid; GD1c; GDP; betaine; glycerate; GMP; GP1c.

Boundary reactions, extracellular, both ways: GP1calpha; GQ1b; GQ1balpha; guanosine; GT1a; GSSG; GSH; GTP; guanine; H2O2; 4-hydroxy-17beta-estradiol; umbelliferone; 6-hydroxypaclitaxel; hypoxanthine; IDP; IMP; inositol; inosine; cystine; leukotriene A4; leukotriene B4; leukotriene C4; LTD4; leukotriene E4; limonene; maltose; maltotriose; methanol; L-metanephrine; 3-mercaptolactate-cysteine-disulfide; methylglyoxal; NAD+; NADP+; nicotinamide; nifedipine; hydroxy-nifedipine; NO; norepinephrine sulfate; O2-; 9-O-acetylated-GD3; 9-O-acetylated-GT3; hydroxide; omeprazole; (1R,2S)-naphthalene 1,2-oxide; [protein]-L-lysine; perillyl alcohol; phenylacetylglutamine; phylloquinone; progesterone; D-proline; prostaglandin D2; prostaglandin E1; prostaglandin E2; prostaglandin F2alpha; pyridoxamine; pyridoxal; ribitol; retinoate; retinoyl-glucuronide; ribose; D-serine; (S)-3-sulfolactate; sphingosylphosphorylcholine; sphinganine-1-phosphate; sphingosine-1-phosphate; serotonin; starch structure 1; starch structure 2; succinate; sucrose; D-tagatose; taurine; paclitaxel; thiocyanate; THF; thymine; thymidine; thyroxine; tolbutamide; trehalose; triiodothyronine; 3,5,3-triiodothyronine-4-sulfate; testosterone; testosterone glucuronide; testosterone sulfate; thiosulfate; thromboxane A2; tyramine-O-sulfate; UDP; UMP; uracil; urea; uridine; UTP; vitamin D2; vitamin D3; 12-hydroxydodecanoic acid; 14-hydroxytetradecanoic acid; 16-hydroxyhexadecanoic acid; 19-hydroxytestosterone; galactosylglycerol; maltodecaose; phenylacetylglycine; XTP; itaconate; estriol; etiocholanolone; D-ornithine; D-arginine; ADP-glucose; ADP-mannose; D-ribulose; creatinine; glucose-1,6-bisphosphate; hyodeoxycholate; glycodeoxycholate; L-iduronic acid; 4-nitrophenyl-phosphate; 5-L-gamma-glutamyl; agmatine; D-glucitol; G00022; G00032; G00086; N-acetyl-D-mannosamine; orotate; pyridoxal-phosphate; spermine dialdehyde; xanthurenate; homovanillate; G00040; G00079; G00082; G00083; V3(NeuAc)2-Gb5Cer; n5m2masn; coproporphyrin I; coproporphyrin III; gpi_sig; dgpi_prot heparan sulfate; dem2emgacpail_prot heparan sulfate; glcnac-alpha-1,4-core 2; 3-deoxy-D-glycero-D-galacto-2-nonulosonic acid; eumelanin; core 5; core 7; core 8; mem2emgacpail_prot heparan sulfate; 4-hydroxyretinoic acid; m3gacpail_prot heparan sulfate.

Boundary reactions, extracellular, both ways: spermine; dolichol; glycogen; albumin; 1-Acyl Phosphoglycerol; Fatty Acid 9-Cis-Retinol; adrenic acid; eicosanoate; arachidonate; ATP; Beta-Tocopherol; DPA; ceramide-1P pool; DHA; 1,2-diacylglycerol-LD-TAG pool; (4Z,7Z,10Z,13Z,16Z)-DPA; dihomo-gamma-linolenate; omega-3-arachidonic acid; elaidate; Ley Glycolipid; Leb Glycolipid; (S)-Glycerate; glycogenin G4G7; Glycogen, Structure 4 (Glycogenin-1,6-{2[1,4-Glc], [1,4-Glc]}); Glycogen, Structure 5 (Glycogenin-2[1,4-Glc]); palmitate; palmitolate; cerotic acid; histamine; margaric acid; lignocerate; (6Z,9Z)-octadecadienoic acid; gamma-linolenate; 2-lysolecithin pool; 1-acylglycerol-3P pool; nervonic acid; stearate; oleate; PC-LD pool; PE-LD pool; PG-CL pool; Phytanate; PS-LD pool; pentadecylic acid; retinyl-ester; 9-cis-retinol; 11-cis-retinol; stearidonic acid; TAG-VLDL pool; (6Z,9Z,12Z,15Z,18Z,21Z)-THA; (9Z,12Z,15Z,18Z,21Z)-TPA; (6Z,9Z,12Z,15Z,18Z)-TPA; (9Z,12Z,15Z,18Z)-TTA; EPA; myristic acid; cis-vaccenic acid; Cholesterol Ester; cholesterol-ester pool; cholest-5-ene-3beta,7alpha,24(S)-triol; cholest-5-ene-3beta,7alpha,25-triol; cholest-5-ene-3beta,7alpha,27-triol; 4-aminobutanal; 6-[(1S,2R)-1,2-dihydroxy-3-triphosphooxypropyl]-7,8-dihydropterin; CTP; dGMP; dGTP; glycerone; DHAP; dTMP; dTTP; FAD; formaldehyde; glucose-1-phosphate; isomaltose; 3-keto-beta-D-galactose; lactose-6-phosphate; 3-ketolactose; gamma-glutamyl-beta-cyanoalanine; uroporphyrinogen I; coproporphyrinogen I; gamma-glutamyl-3-aminopropiononitrile; GM2; GM1; PRPP; UDP-glucose; prostaglandin H2; prostaglandin I2; CDP; dTDP; L-3-cyanoalanine; antichymotrypsin; antitrypsin; apoA1; fibrinogen; haptoglobin; plasminogen; prothrombin; [apotransferin]; chitobiose; Chenodeoxycholate; taurolithocholate; glycolithocholate; tauroursodeoxycholate; glycoursodeoxycholate; sulfochenodeoxycholate; Gm4-Pool; glutathionyl-leukotriene C4; S-glutathionyl-2-4-dinitrobenzene; S-glutathionyl-ethacrynic acid; lithocholate; ursodeoxycholate; sulfoglycolithocholate; sulfotaurolithocholate; reverse triiodthyronine; prostaglandin A1; prostaglandin A2; prostaglandin B1; prostaglandin B2; prostaglandin C1; prostaglandin C2; prostaglandin D1; prostaglandin D3; prostaglandin E3; prostaglandin F1alpha; prostaglandin F2beta; prostaglandin G2; malonyl-CoA; eicosanoyl-CoA; CoA; 3-oxodocosanoyl-CoA; spermine monoaldehyde; spermidine monoaldehyde 2; spermidine dialdehyde; hypothiocyanite; spermidine monoaldehyde 1; maltopentaose; beta-casomorphin; beta-casomorphin (1-6); neocasomorphin; neocasomorphin (1-5); apelin-13; apelin-(1-12); maltoheptaose; maltononaose; Cyanosulfurous Acid Anion; Cyanate; 2,3-cyclic-UMP; 3-UMP; kinetensin; kinetensin 1-7.

Boundary reactions, extracellular, both ways: kinetensin 1-8; neuromedin N; neuromedin N(1-4); kinetensin 1-3; kinetensin 4-8; N-acetyl-seryl-aspartyl-lysyl-proline; N-acetyl-seryl-aspartate; lysyl-proline; hypochlorite; nitryl-chloride; gamma-CEHC-glucuronide; gamma-carboxyethyl-hydroxychroman; UDP-galactose; ceramide pool; D-galactosyl-N-acylsphingosine; alloxan; CDP-ethanolamine; 1,2-Diacyl-Sn-Glycerol (Didodecanoyl, N-C12:0); alpha-CEHC-glucuronide; 3-carboxy-alpha-chromanol; hepoxilin A3; 3-Hydroxy Butyryl Carnitine; 3-Hydroxydodecanoylcarnitine; 3-Hydroxydecanoylcarnitine; 3-Hydroxyhexadecenoylcarnitine; 3-Hydroxyhexadecanoylcarnitine; 3-Hydroxy-Isovaleryl Carnitine; 3-Hydroxyoctadecadienoylcarnitine; 3-Hydroxyoctadecanoyl Carnitine; 3-Hydroxy-Octadecenoyl Carnitine; 3-Hydroxy-Tetradecanoyl Carnitine; 3-Hydroxy Tetradecenoyl-7-Carnitine; 3-Hydroxy Trans7,10-Hexadecadienoyl Carnitine; 3-Hydroxy Trans5,8Tetradecadienoyl Carnitine; Decenoyl Carnitine; Decanoyl Carnitine; Sebacoyl Carnitine; Dodecanedioyl Carnitine; Hexadecanedioic Acid Mono-L-Carnitine Ester; Malonyl Carnitine; O-butanoylcarnitine; Succinyl Carnitine; Tiglyl Carnitine; Glutaryl Carnitine; Hexanoyl Carnitine; Adipoyl Carnitine; Octenoyl Carnitine; L-octanoylcarnitine; Suberyl Carnitine; Dodecenoyl Carnitine; Lauroyl Carnitine; Decadienoyl Carnitine; cis-erucic acid; behenic acid; Docosanedioicacid; Isovaleryl Carnitine; Tetradecadienoyl Carnitine; Tetradecenoyl Carnitine; trans-4-hydroxy-L-proline; cobamide-coenzyme; D-alanyl-D-alanine; Beta-Glucans; carnosine; 3alpha,12alpha-dihydroxy-5beta-cholanate; Beta Glucan-Glycocholate Complex; Beta Glucan-Taurocholic Acid Complex; Beta Glucan-Taurodeoxycholic Acid Complex; Glycyl-Glycine; Glycylsarcosine; Gums; Guar Gum-Deoxyxholic Acid Complex; Guar Gum-Glycocholate Complex; Guar Gum-Taurocholic Acid Complex; Leucyl-Glycine; Leucylleucine; Pectin; Pectin-Deoxycholic Acid Complex; Pectin-Glycocholate Complex; Pectin-Taurocholic Acid Complex; Psyllium; Psillium-Glycocholic Acid Complex; Psyllium-Taurocholic Acid Complex; Psyllium-Taurodeoxycholic Acid Complex; S-Sulfo-L-Cysteine; taurodeoxycholate; cysteamine; dephospho-CoA; FMN; hypotaurine; phosphopantetheine; pantetheine; ubiquinone; ubiquinol; 4-hydroxyphenylpyruvate; 3-methyl-2-oxobutyrate; 2-oxo-3-methylvalerate; 4-methyl-2-oxopentanoate; 5-methylthioadenosine; 5-oxoproline; SAH; AICAR; anthranilate; N-carbamoyl-L-aspartate; 2-phospho-D-glycerate; 5-hydroxyindoleacetate; 3-ureidopropionate; phosphocholine; L-cystathionine; dCMP; dimethylglycine; ethanolamine-phosphate; sn-glycerol-3-PC; glyceraldehyde; guanidinoacetate; homocysteine; isocitrate; 4-hydroxy-2-quinolinecarboxylic acid; L-2-aminoadipate; kynurenine; PEP; quinolinate; xanthosine-5-phosphate; xanthosine; 3-phospho-D-glycerate; 3-hydroxyanthranilate; UDP-glucuronate; 3-hydroxy-L-kynurenine; nicotinate ribonucleotide; orotidine-5-phosphate; sn-glycerol-3-phosphate; argininosuccinate; O-acetylcarnitine; O-propanoylcarnitine; (6Z,9Z)-octadecadienoylcarnitine; octadecenoylcarnitine(5); stearoylcarnitine; L-palmitoylcarnitine; palmitoleoyl-carnitine; 3-Methyl-Thio-Propionate; 8,9-EET; 12(S)-HPETE; 15(S)-HPETE; 15-Keto-Prostaglandin F2A; 21-hydroxypregnenolone; 2-oxoadipate; 4-hydroxyphenyllactate; 3-hydroxyisobutyrate; hydracrylate; 3-(3-Hydroxy-Phenyl)Propionate Hydroxy Derivative Glucuronide; 3-Methylhistidine.

Boundary reactions, extracellular, both ways: 3-ureidoisobutyrate; 4-acetamidobutanoate; gamma-butyrobetaine; dihydrothymine; 5,6-Dihydrouracil; 5(S)-HPETE; provitamin D3; Acetyl-Glycine; Acetyl-L-Lysine; N-acetylornithine; Acetyl-Threonine; Adipic Acid; 2-Hydroxyadipic Acid; SAM; 19-Hydroxyandrost-4-Ene-3,17-Dione; O-Arachidonoyl Ethanolamine; biliverdin; (S)-2-aminobutanoate; N-acetylmethionine; 13(S)-HPODE; 5(S)-HETE; prostaglandin J2; lipoxin A4; lipoxin B4; anandamide; 5,6-EET; 11,12-EET; 14,15-EET; 9(10)-EpOME; 12(13)-EpOME; 6-oxo-prostaglandin F1alpha; 5beta-cholestane-3alpha,7alpha,12alpha,24s,25-pentol; 8-Dehydrocholesterol; N-acetyl-L-alanine; N-acetyl-L-asparagine; beta-hydroxy-beta-methylbutyrate; 3-O-methyldopa; 6-trans-LTB4; 15(S)-HETrE; 15-deoxy-PGD2; androsterone sulfate; 5,12,20-TriHETE; 15(S)-HEPE; leukotriene B5; 14,15-DiHETE; cortisone; C12:0-Ethanolamide, Didecanoyl Ethanolamide; Dihomo-Gamma-Linolenoyl Ethanolamide; Docosahexaenoyl Ethanolamide; Docosatetraenoyl Ethanolamide (22:4, Delta 7, 10, 13, 16); Dodecanedioic Acid; (9E)-octadecenoylcarnitine; N-formimino-L-glutamate; methylmalonate; Heptadecanoyl Thanolamide (C17:0); Hexadecenoyl Ethanolamide, C16:1-Ethanolamide (Delta 9); Hexadecanediocacid; homogentisate; homocarnosine; Homocitrulline; hexanoyl-CoA; 20-COOH-LTB4; 20-OH-LTB4; Linoleoyl Ethanolamide; linoleic-carnitine; L-pipecolate; 1-Arachidonoyl Glycerol; 1-Linoleoylglycerol; 1-Oleoylglycerol; 1-Palmitoylglycerol; 1-Stearoylglycerol; (R)-mevalonate; inositol-1-phosphate; N-acetyl-L-aspartate; N-(omega)-hydroxyarginine; Oleoyl Ethanolamide; 1-Arachidonoylglycerophosphoinositol; 1-Palmitoylglycerophosphoinositol; 1-Stearoylglycerophosphoinositol; 2-Linoleoylglycerophosphocholine; 2-Oleoylglycerophosphocholine; 2-Palmitoylglycerophosphocholine; 2-Stearoylglycerophosphocholine; 1-Arachidonoyl-Glycero-3-Phosphocholine; 1-Docosahexaenoylglycerophosphocholine; 1-Eicosadienoylglycerophosphocholine (Delta 11,14); 1-Eicosatrienoylglycerophosphocholine (Delta 11, 14, 17); 1-Heptadecanoylglycerophosphocholine; 1-Linoleoylglycerophosphocholine (Delta 9,12); 1-Myristoylglycerophosphocholine; 1-Pentadecanoylglycerophosphocholine, Sn1-Lpc (15:0); 1-Octadeca-Trienoylglycerophosphocholine, Sn1-Lpc (18:3, Delta 9, 12, 15); 1-Octadeca-Trienoylglycerophosphocholine, Sn1-Lpc (18:3, Delta 6, 9, 12); 1-Nonadecanoylglycerophosphocholine, Sn1-Lpc (19:0); 1-Eicosenoylglycerophosphocholine (Delta 11) ,Sn1-Lpc (20:1); 1-Dihomo-Linolenoylglycerophosphocholine (20:3, Delta 8, 11, 14), Lysopc A C20:3; 1-Eicosatetraenoylglycerophosphocholine (Delta 8, 11, 14, 17), Sn1-Lpc (20:4); 1-Eicosapentenoylglycerophosphocholine (Delta 5, 8, 11, 14, 17), Sn1-Lpc (20:5); 1-Docosatetraenoylglycerophosphocholine (Delta 7, 10, 13, 16), Sn1-Lpc (22:4); 1-Docosapentenoylglycerophosphocholine (Delta 7, 10, 13, 16, 19), Sn1-Lpc (22:5)-W3; 1-Docosapentenoylglycerophosphocholine (Delta 4, 7, 10, 13, 16), Sn1-Lpc (22:5)-W6; 1-Docosahexenoylglycerophosphocholine (Delta 4, 7, 10, 13, 16, 19), Sn1-Lpc (22:6); 1-Lignocericylglycerophosphocholine (24:0), Lysopc A C24; Lysopc A C26:1 (Delta 5); Lysopc A C28:0; Lysopc A C28:1 (Delta 5); 1-Oleoylglycerophosphocholine (Delta 9); 1-Palmitoylglycerophosphocholine; 1-Palmitoleoylglycerophosphocholine (Delta 9); 1-Stearoylglycerophosphocholine; L-hydroxylysine; 1-Didecanoylglycerophosphoethanolamine (C12:0 Pe); 1-Tridecanoylglycerophosphoethanolamine (C13:0 Pe); 1-Myristoylglycerophosphoethanolamine (C14:0 Pe); 1-Pentadecanoylglycerophosphoethanolamine (C15:0 Pe); 1-Hexadecenoylglycerophosphoethanolamine (C16:1 Pe, Delta 9); 1-Heptadecanoylglycerophosphoethanolamine (C17:0 Pe); 1-Eicosatrienoylglycerophosphoethanolamine (Delta 11, 14, 17), Lpe (20:3); 1-Docosatetraenoyglycerophosphoethanolamine (22:4, Delta 7, 10, 13, 16); 1-Docosahexenoylglyceroethanolamine (Delta 4, 7, 10, 13, 16, 19), Lpe (22:6); 2-Linoleoylglycerophosphoethanolamine; 1-Arachidonoyl-Sn-Glycero-3-Phosphoethanolamine; 1-Dihomo-Linolenoylglycerophosphoethanolamine (20:3, Delta 8, 11, 14); 1-Linoleoylglycerophosphoethanolamine (Delta 9,12); Pentadecanoyl Thanolamide (C15:0); 1-Oleoylglycerophosphoethanolamine (Delta 9); 1-Palmitoylglycerophosphoethanolamine; 1-Stearoylglycerophosphoethanolamine; Palmitoylethanolamide; saccharopine; Sebacicacid; Sm (D18:0/24:1), Sphingomyelin; Sm (D18:1/14:0), Sphingomyelin; Sm (D18:1/15:0), Sphingomyelin; Sm (D18:1/16:0), Sphingomyelin; Sm (D18:1/16:1), Sphingomyelin; Sm (D18:1/17:0), Sphingomyelin; Sm (D18:1/18:0), Sphingomyelin; Sm (D18:1/18:1), Sphingomyelin; Sm (D18:1/20:0), Sphingomyelin; Sm (D18:1/20:1), Sphingomyelin; Sm (D18:1/21:0), Sphingomyelin; Sm (D18:1/22:0), Sphingomyelin; Sm (D18:1/22:1), Sphingomyelin; Sm (D18:1/23:0), Sphingomyelin; Sm (D18:0/24:0), Sphingomyelin; Sm (D18:0/25:0), Sphingomyelin; Stearoyl Ethanolamide; Suberic Acid; Cia-5,8, Tetradecadienoic Acid.

Boundary reactions, extracellular, both ways: C14:0-Ethanolamide, Tetradecanoyl Ethanolamide; threonate; N6,N6,N6-trimethyl-L-lysine; Tridecanoyl Thanolamide (C13:0); tetradecenoylcarnitine(5); thromboxane B2; urocanate; 10-HETE; 1-Vaccenoyl-Cholesterol, Cholesterol-Ester (18:1, Delta 11); 1-Linoleoyl-Cholesterol, Cholesterol-Ester (18:2, Delta 9, 12); 1-Gamma-Linolenoyl-Cholesterol, Cholesterol-Ester (18:3, Delta 6, 9, 12); Cholesteryl Arachidonate, Cholesterol-Ester (20:4, Delta 5,8,11,14); 1-Timnodnoyl-Cholesterol, Cholesterol-Ester (20:5, Delta 5,8,11,14,17); Cholesteryl Docosahexanoate, Cholesterol-Ester (22:6, Delta 4,7,10,13,16,19); Acetyl Isoleucine (Chemspider Id: 9964364); N-Acetylleucine; Acetylhomoserine; Phenylacetylglycine_phacgly; 3-(3-Hydroxy-Phenyl)Propionate; 3-methoxytyramine; 5-aminolevulinate; D-Arabitol; N-acetyl-L-glutamate; allantoin; cis-gondoic acid; (8Z,11Z,14Z)-Eicosatrienoic Acid; lauric acid; Glycerol 2-Phosphate; glycolate; L-cysteate; OAA; phenylacetate; Phenyllactate; 3-phosphoserine; (9E)-tetradecenoic acid; 3-Hydroxycinnamic Acid; 3-Hydroxyphenylpropionic Acid (3-Hppa); hippurate; benzoate; P-Cresol; P-Cresol Sulfate; Indoxyl Sulfate; normetanephrine; 16alpha-hydroxyestrone; retinal; maltotetraose; L-Prolinylglycine; dihydrobiopterin; tetrahydrobiopterin; Alanyl-Arginyl-Cysteine; Alanyl-Arginyl-Glycine; Alanyl-Asparaginyl-Leucine; Alanyl-Glycyl-Lysine; Alanyl-Histidyl-Alanine; Alanyl-Lysine-Threonine; Arginyl-Alanyl-Alanine; Arginyl-Alanine-Phenylalanine; Arginyl-Alanyl-Threonine; Arginyl-Arginine; Arginyl-Arginyl-Lysine; Arginyl-Arginyl-Metheonine; Arginyl-Cystinyl-Glycine; Arginyl-Cystinyl-Serine; Arginyl-Glutamyl-Glutamate; Arginyl-Glutamyl-Proline; Arginyl-Glycyl-Glycine; Arginyl-Histidyl-Threonine; Arginyl-Leucyl-Phenylalanine; Arginyl-Lysyl-Aspartate; Arginyl-Phenylalanine-Arginine; Arginyl-Prolyl-Methionine; Arginyl-Prolyl-Threonine; Arginyl-Seryl-Serine; Argtyrval; Arginyl-Valyl-Cysteine; Arginyl-Valyl-Tryptophan; Asparaginyl-Asparaginyl-Arginine; Asparaginyl-Cysteinyl-Cysteine; Asparaginyl-Methionyl-Proline; Asparaginyl-Phenylalanyl-Aspartate; Asparaginyl-Phenylalanyl-Cysteine; Asparaginyl-Tyrosyl-Glycine; Asparaginyl-Tyrosyl-Phenylalanine; Asparaginyl-Tyrosyl-Threonine; Asparaginyl-Alanyl-Arginine; Aspartyl-Asparaginyl-Glutamate; Aspartyl-Glutamate; Aspartyl-Glutamyl-Proline; Aspartyl-Glutamyl-Tryptophan; Aspartyl-Histidyl-Cysteine; Aspartyl-Histidyl-Proline; Aspartyl-Lysyl-Glutamate; Aspartyl-Lysyl-Histidine; Aspartyl-Methionyl-Aspartate; Aspartyl-Prolyl-Lysine; Aspartyl-Valyl-Asparagine; Cystyl-Asparaginyl-Methionine; Cystyl-Aspartyl-Phenylalanine; Cystyl-Cysteine; Cystyl-Glutaminyl-Methionine; Cystyl-Glutamyl-Histidine; Cystyl-Glutamyl-Tryptophan; Cystyl-Leucyl-Threonine; Cystyl-Seryl-Methionine; Cystyl-Tyrosyl-Asparagine; Glutaminyl-Asparaginyl-Glutamine; Glutaminyl-Histidyl-Histidine; Glutaminyl-Histidyl-Lysine; Glutaminyl-Lysyl-Lysine; Glutaminyl-Lysyl-Tryptophan; Glutaminyl-Prolyl-Glutamate; Glutaminyl-Tryptophanyl-Glutamate; Glutaminyl-Tyrosyl-Leucine; Glutaminyl-Arginyl-Leucine; Glutaminyl-Asparaginyl-Leucine; Glutamyl-Glutamate; Glutamyl-Isoleucyl-Lysine; Glutamyl-Leucine; Glutamyl-Methionine; Glutamyl-Methioninyl-Histidine; Glutamyl-Threonine; Glutamyl-Threonyl-Lysine; Glutamyl-Tryptophanyl-Alanine; Glycyl-Histidyl-Asparagine; Glycyl-Histidyl-Lysine; Glycyl-Lysyl-Cysteine; Glycyl-Lysyl-Phenylalanine; Glycyl-Tyrosyl-Lysine; Glycyl-Valyl-Histidine; Histidyl-Arginyl-Cysteine; Histidyl-Arginyl-Serine; Histidyl-Aspartate; Histidyl-Cystyl-Cysteine; Histidyl-Glutaminyl-Alanine; Histidyl-Glutamate; Histidyl-Glutamyl-Glutamine; Histidyl-Lysyl-Lysine; Histidyl-Histidyl-Lysine; Histidyl-Lysyl-Alanine; Histidyl-Lysyl-Glutamate; Histidyl-Lysyl-Isoleucine; Histidyl-Lysyl-Threonine; Histidyl-Lysyl-Valine; Histidyl-Methionine; Histidyl-Methionyl-Glutamine; Histidyl-Phenylalanyl-Arginine; Histidyl-Prolyl-Lysine; Histidyl-Tryptophanyl-Histidine; Isoleucyl-Arginyl-Isoleucine; Isoleucyl-Asparaginyl-Histidine.

Subsystem: Exchange/demand reactions